A KEGG organism pathway
Organism: Pseudoalteromonas aliena (Prokaryotes > Bacteria > other Gammaproteobacteria > Pseudoalteromonas)
The steps and any description are KEGG's general ones. This genome's genes are matched to them by orthology.
Only part of this genome's gene assignments is listed here.

Genes
* B0W48_19495: polyribonucleotide nucleotidyltransferase [K00962; EC 2.7.7.8]
* B0W48_14740: crossover junction endodeoxyribonuclease RuvC [K01159; EC 3.1.21.10]
* B0W48_11475: replicative DNA helicase [K02314; EC 5.6.2.3]
* B0W48_10390: DNA primase [K02316; EC 2.7.7.101]
* B0W48_10095: DNA polymerase I [K02335; EC 2.7.7.7]
* B0W48_13605: DNA polymerase III subunit alpha [K02337; EC 2.7.7.7]
* B0W48_08285: DNA polymerase III subunit beta [K02338; EC 2.7.7.7]
* B0W48_11535: DNA polymerase III subunit chi [K02339; EC 2.7.7.7]
* B0W48_19370: DNA polymerase III subunit delta [K02340; EC 2.7.7.7]
* B0W48_18660: DNA polymerase III subunit delta' [K02341; EC 2.7.7.7]
* B0W48_04540: DNA polymerase III subunit epsilon [K02342; EC 2.7.7.7]
* B0W48_14165: DNA polymerase III subunit epsilon [K02342; EC 2.7.7.7]
* B0W48_14310: DNA polymerase III subunit epsilon [K02342; EC 2.7.7.7]
* B0W48_16940: DNA polymerase III subunit epsilon [K02342; EC 2.7.7.7]
* B0W48_15335: AAA family ATPase [K02343; EC 2.7.7.7]
* B0W48_04855: DNA topoisomerase III [K03169; EC 5.6.2.1]
* B0W48_01995: exonuclease sbcCD subunit D [K03547]
* B0W48_14745: Holliday junction branch migration protein RuvA [K03550]
* B0W48_14750: Holliday junction branch migration DNA helicase RuvB [K03551; EC 5.6.2.4]
* B0W48_14880: exodeoxyribonuclease V subunit alpha [K03581; EC 3.1.11.5]
* B0W48_14875: exodeoxyribonuclease V subunit beta [K03582; EC 3.1.11.5]
* B0W48_14870: exodeoxyribonuclease V subunit gamma [K03583; EC 3.1.11.5]
* B0W48_08280: DNA replication/repair protein RecF [K03629]
* B0W48_02470: recombinase RecQ [K03654; EC 5.6.2.4]
* B0W48_10975: DNA helicase RecQ [K03654; EC 5.6.2.4]
* B0W48_06815: ATP-dependent DNA helicase RecG [K03655; EC 5.6.2.4]
* B0W48_09070: DNA-dependent helicase II [K03657; EC 5.6.2.4]
* B0W48_06495: primosomal protein N' [K04066; EC 5.6.2.4]
* B0W48_15345: recombination protein RecR [K06187]

The pathway described above: Homologous recombination - Pseudoalteromonas aliena
KEGG pathway paln03440
Class: Genetic Information Processing > Replication and repair
